Dimethylallyl diphosphate biosynthesis in Stakelama tenebrarum

Class: Isoprenoid biosynthesis. Proteins placed by automatic annotation (unreviewed entries).

Sub-pathway: dimethylallyl diphosphate from (2E)-4-hydroxy-3-methylbutenyl diphosphate
Step 1 of 1: 4-hydroxy-3-methylbut-2-enyl diphosphate reductase (EC 1.17.7.4). Genes: ispH (G5C33_04695, A0A6G6Y2H8)
  dimethylallyl diphosphate + 2 oxidized [2Fe-2S]-[ferredoxin] + H2O = (2E)-4-hydroxy-3-methylbut-2-enyl diphosphate + 2 reduced [2Fe-2S]-[ferredoxin] + 2 H(+) [RHEA:24825]
  isopentenyl diphosphate + 2 oxidized [2Fe-2S]-[ferredoxin] + H2O = (2E)-4-hydroxy-3-methylbut-2-enyl diphosphate + 2 reduced [2Fe-2S]-[ferredoxin] + 2 H(+) [RHEA:24488]
